Organism: Oryza sativa Indica Group

Inferred computationally, by protein orthology, from the curated rice pathway; names of forms and residue numbers follow that pathway's proteins.

Steps:

(1) betaine-aldehyde dehydrogenase
Reaction: BETALD + NAD+ + H2O => BET + NADH
Location: chloroplast
Catalyst: Betain aldehyde dehydrogenase, betaine-aldehyde dehydrogenase (NAD+) activity (EC 1.2.1.8)
Where:
  BETALD = betaine aldehyde
  BET = glycine betaine
  Betain aldehyde dehydrogenase = any of BADH2, BGIOSGA014941

Members (2): BADH2, BGIOSGA014941

Pathway: Glycine betaine biosynthesis III
Plant Reactome R-OSI-1119579

Part of: Amino acid biosynthesis